# Porphyrin metabolism - Coccomyxa subellipsoidea
KEGG pathway csl00860
Organism: Coccomyxa subellipsoidea (Eukaryotes > Plants > Green algae > Trebouxiophyceae)
The steps and any description are KEGG's general ones. This genome's genes are matched to them by orthology.
Class: Metabolism > Metabolism of cofactors and vitamins

Heme biosynthesis, plants and bacteria, glutamate => heme (module M00121, complete in this genome):
1. L-Glutamate => L-Glutamyl-tRNA(Glu). tRNA(Glu) + L-Glutamate + ATP <=> L-Glutamyl-tRNA(Glu) + Diphosphate + AMP (R05578, EC 6.1.1.17). Catalysed by glutamyl-tRNA synthetase: COCSUDRAFT_12396, COCSUDRAFT_47622.
2. L-Glutamyl-tRNA(Glu) => (S)-4-Amino-5-oxopentanoate. L-Glutamyl-tRNA(Glu) + NADPH + H+ <=> (S)-4-Amino-5-oxopentanoate + tRNA(Glu) + NADP+ (R04109, EC 1.2.1.70). Catalysed by glutamyl-tRNA reductase: COCSUDRAFT_14561.
3. (S)-4-Amino-5-oxopentanoate => 5-Aminolevulinate. 5-Aminolevulinate <=> (S)-4-Amino-5-oxopentanoate (R02272, EC 5.4.3.8). Catalysed by glutamate-1-semialdehyde 2,1-aminomutase: COCSUDRAFT_29973.
4. 5-Aminolevulinate => Porphobilinogen. 2 5-Aminolevulinate <=> Porphobilinogen + 2 H2O (R00036, EC 4.2.1.24). Catalysed by porphobilinogen synthase: COCSUDRAFT_48948.
5. Porphobilinogen => Hydroxymethylbilane. 4 Porphobilinogen + H2O <=> Hydroxymethylbilane + 4 Ammonia (R00084, EC 2.5.1.61). Catalysed by hydroxymethylbilane synthase: COCSUDRAFT_53003.
6. Hydroxymethylbilane => Uroporphyrinogen III. Hydroxymethylbilane <=> Uroporphyrinogen III + H2O (R03165, EC 4.2.1.75). Catalysed by uroporphyrinogen-III synthase: COCSUDRAFT_37532.
7. Uroporphyrinogen III => Coproporphyrinogen III. Uroporphyrinogen III <=> Coproporphyrinogen III + 4 CO2 (R03197, EC 4.1.1.37). Catalysed by uroporphyrinogen decarboxylase: COCSUDRAFT_11046, COCSUDRAFT_36798.
8. Coproporphyrinogen III => Protoporphyrinogen IX. Coproporphyrinogen III + Oxygen <=> Protoporphyrinogen IX + 2 CO2 + 2 H2O (R03220, EC 1.3.3.3). Catalysed by coproporphyrinogen III oxidase: COCSUDRAFT_17262, COCSUDRAFT_38117.
9. Protoporphyrinogen IX => Protoporphyrin. Protoporphyrinogen IX + 3 Oxygen <=> Protoporphyrin + 3 Hydrogen peroxide (R03222, EC 1.3.3.4). Catalysed by protoporphyrinogen/coproporphyrinogen III oxidase: COCSUDRAFT_43582.
10. Protoporphyrin => Heme. Protoporphyrin + Fe2+ <=> Heme + 2 H+ (R00310, EC 4.98.1.1). Catalysed by protoporphyrin/coproporphyrin ferrochelatase: COCSUDRAFT_37848.

Heme biosynthesis, bacteria, glutamyl-tRNA => coproporphyrin III => heme (module M00926, partly present):
1. L-Glutamyl-tRNA(Glu) => (S)-4-Amino-5-oxopentanoate. Reaction R04109 (COCSUDRAFT_14561), as in step 2 of module M00121.
2. (S)-4-Amino-5-oxopentanoate => 5-Aminolevulinate. Reaction R02272 (COCSUDRAFT_29973), as in step 3 of module M00121.
3. 5-Aminolevulinate => Porphobilinogen. Reaction R00036 (COCSUDRAFT_48948), as in step 4 of module M00121.
4. Porphobilinogen => Hydroxymethylbilane. Reaction R00084 (COCSUDRAFT_53003), as in step 5 of module M00121.
5. Hydroxymethylbilane => Uroporphyrinogen III. Reaction R03165 (COCSUDRAFT_37532), as in step 6 of module M00121.
6. Uroporphyrinogen III => Coproporphyrinogen III. Reaction R03197 (COCSUDRAFT_11046, COCSUDRAFT_36798), as in step 7 of module M00121.
7. Coproporphyrinogen III => Coproporphyrin III. Coproporphyrinogen III + 3 Oxygen <=> Coproporphyrin III + 3 Hydrogen peroxide (R04178, EC 1.3.3.15). Catalysed by protoporphyrinogen/coproporphyrinogen III oxidase: COCSUDRAFT_43582.
8. Coproporphyrin III => Fe-coproporphyrin III. Fe-coproporphyrin III + 2 H+ <=> Coproporphyrin III + Fe2+ (R11329, EC 4.99.1.9). Catalysed by protoporphyrin/coproporphyrin ferrochelatase: COCSUDRAFT_37848.
9. Fe-coproporphyrin III => Heme. Reaction R11522. No gene is listed for this step.

Siroheme biosynthesis, glutamyl-tRNA => siroheme (module M00846, partly present):
1. L-Glutamyl-tRNA(Glu) => (S)-4-Amino-5-oxopentanoate. Reaction R04109 (COCSUDRAFT_14561), as in step 2 of module M00121.
2. (S)-4-Amino-5-oxopentanoate => 5-Aminolevulinate. Reaction R02272 (COCSUDRAFT_29973), as in step 3 of module M00121.
3. 5-Aminolevulinate => Porphobilinogen. Reaction R00036 (COCSUDRAFT_48948), as in step 4 of module M00121.
4. Porphobilinogen => Hydroxymethylbilane. Reaction R00084 (COCSUDRAFT_53003), as in step 5 of module M00121.
5. Hydroxymethylbilane => Uroporphyrinogen III. Reaction R03165 (COCSUDRAFT_37532), as in step 6 of module M00121.
6. Uroporphyrinogen III => Precorrin 2. 2 S-Adenosyl-L-methionine + Uroporphyrinogen III <=> 2 S-Adenosyl-L-homocysteine + Precorrin 2 (R03194, EC 2.1.1.107). Catalysed by uroporphyrin-III C-methyltransferase: COCSUDRAFT_27543.
7. Precorrin 2 => Sirohydrochlorin. Reaction R03947. No gene is listed for this step.
8. Sirohydrochlorin => Siroheme. Siroheme + 2 H+ <=> Fe2+ + Sirohydrochlorin (R02864, EC 4.99.1.4). Catalysed by sirohydrochlorin ferrochelatase: COCSUDRAFT_20050.

Further reactions:
- Uroporphyrinogen I => Coproporphyrinogen I. Uroporphyrinogen I <=> Coproporphyrinogen I + 4 CO2 (R04972, EC 4.1.1.37). Catalysed by uroporphyrinogen decarboxylase: COCSUDRAFT_11046, COCSUDRAFT_36798.
- Protoporphyrin => Magnesium protoporphyrin. ATP + Protoporphyrin + Magnesium cation + H2O <=> ADP + Orthophosphate + Magnesium protoporphyrin + 2 H+ (R03877, EC 6.6.1.1). Catalysed by magnesium chelatase subunit H: COCSUDRAFT_12706, COCSUDRAFT_62355; magnesium chelatase subunit D: COCSUDRAFT_54337; magnesium chelatase subunit I: COCSUDRAFT_35407, chlI (CospP_p079).
- Magnesium protoporphyrin => Magnesium protoporphyrin monomethyl ester. S-Adenosyl-L-methionine + Magnesium protoporphyrin <=> S-Adenosyl-L-homocysteine + Magnesium protoporphyrin monomethyl ester (R04237, EC 2.1.1.11). Catalysed by magnesium-protoporphyrin O-methyltransferase: COCSUDRAFT_20752.
- Magnesium protoporphyrin monomethyl ester => 13(1)-Hydroxy-magnesium-protoporphyrin IX 13-monomethyl ester. Magnesium protoporphyrin monomethyl ester + NADPH + H+ + Oxygen <=> 13(1)-Hydroxy-magnesium-protoporphyrin IX 13-monomethyl ester + NADP+ + H2O (R06265, EC 1.14.13.81). Catalysed by magnesium-protoporphyrin IX monomethyl ester (oxidative) cyclase: COCSUDRAFT_35563.
- 13(1)-Hydroxy-magnesium-protoporphyrin IX 13-monomethyl ester => 13(1)-Oxo-magnesium-protoporphyrin IX 13-monomethyl ester. 13(1)-Hydroxy-magnesium-protoporphyrin IX 13-monomethyl ester + NADPH + H+ + Oxygen <=> 13(1)-Oxo-magnesium-protoporphyrin IX 13-monomethyl ester + NADP+ + 2 H2O (R06266, EC 1.14.13.81). Catalysed by magnesium-protoporphyrin IX monomethyl ester (oxidative) cyclase: COCSUDRAFT_35563.
- 13(1)-Oxo-magnesium-protoporphyrin IX 13-monomethyl ester => Divinylprotochlorophyllide. 13(1)-Oxo-magnesium-protoporphyrin IX 13-monomethyl ester + NADPH + H+ + Oxygen <=> Divinylprotochlorophyllide + NADP+ + 2 H2O (R06267, EC 1.14.13.81). Catalysed by magnesium-protoporphyrin IX monomethyl ester (oxidative) cyclase: COCSUDRAFT_35563.
- Protochlorophyllide => Chlorophyllide. Chlorophyllide + NADP+ <=> Protochlorophyllide + NADPH + H+ (R03845, EC 1.3.1.33). Catalysed by protochlorophyllide reductase: COCSUDRAFT_65591.
- Chlorophyllide => Chlorophyll a. Chlorophyllide + Phytyl diphosphate <=> Chlorophyll a + Diphosphate (R06284, EC 2.5.1.62). Catalysed by chlorophyll/bacteriochlorophyll a synthase: COCSUDRAFT_27450.
- Chlorophyllide => 7(1)-Hydroxychlorophyllide a. Chlorophyllide + Oxygen + NADPH + H+ <=> 7(1)-Hydroxychlorophyllide a + H2O + NADP+ (R08203, EC 1.14.13.122). Catalysed by chlorophyllide a oxygenase: COCSUDRAFT_18877.
- 7(1)-Hydroxychlorophyllide a => Chlorophyllide b. 7(1)-Hydroxychlorophyllide a + Oxygen + NADPH + H+ <=> Chlorophyllide b + 2 H2O + NADP+ (R08204, EC 1.14.13.122). Catalysed by chlorophyllide a oxygenase: COCSUDRAFT_18877.
- Chlorophyllide b => 7(1)-Hydroxychlorophyllide a. 7(1)-Hydroxychlorophyllide a + NAD+ <=> Chlorophyllide b + NADH + H+ (R08914, EC 1.1.1.294). Catalysed by chlorophyll(ide) b reductase: COCSUDRAFT_17245, COCSUDRAFT_3542.
- Chlorophyllide => Pheophorbide a. Chlorophyllide + 2 H+ <=> Pheophorbide a + Magnesium cation (R09033, EC 4.99.1.10). Catalysed by magnesium dechelatase: COCSUDRAFT_61770.
- Bacteriochlorophyllide b => Geranylgeranyl bacteriochlorophyllide b. Bacteriochlorophyllide b + Geranylgeranyl diphosphate <=> Geranylgeranyl bacteriochlorophyllide b + Diphosphate (R11517, EC 2.5.1.133). Catalysed by chlorophyll/bacteriochlorophyll a synthase: COCSUDRAFT_27450.
- Geranylgeranyl bacteriochlorophyllide b => Bacteriochlorophyll b. Geranylgeranyl bacteriochlorophyllide b + 3 NADPH + 3 H+ <=> Bacteriochlorophyll b + 3 NADP+ (R11518, EC 1.3.1.111). Catalysed by geranylgeranyl diphosphate/geranylgeranyl-bacteriochlorophyllide a reductase: COCSUDRAFT_31829.
- Bacteriochlorophyllide a => Geranylgeranyl bacteriochlorophyllide a. Geranylgeranyl diphosphate + Bacteriochlorophyllide a <=> Geranylgeranyl bacteriochlorophyllide a + Diphosphate (R11514, EC 2.5.1.133). Catalysed by chlorophyll/bacteriochlorophyll a synthase: COCSUDRAFT_27450.
- Geranylgeranyl bacteriochlorophyllide a => Bacteriochlorophyll a. Bacteriochlorophyll a + 3 NADP+ <=> Geranylgeranyl bacteriochlorophyllide a + 3 NADPH + 3 H+ (R11226, EC 1.3.1.111). Catalysed by geranylgeranyl diphosphate/geranylgeranyl-bacteriochlorophyllide a reductase: COCSUDRAFT_31829.
- Chlorophyllide b => 7(1)-Hydroxychlorophyllide a. 7(1)-Hydroxychlorophyllide a + NADP+ <=> Chlorophyllide b + NADPH + H+ (R08915, EC 1.1.1.294). Catalysed by chlorophyll(ide) b reductase: COCSUDRAFT_17245, COCSUDRAFT_3542.
- Chlorophyllide b => Chlorophyll b. Chlorophyllide b + Phytyl diphosphate <=> Chlorophyll b + Diphosphate (R09067, EC 2.5.1.62). Catalysed by chlorophyll/bacteriochlorophyll a synthase: COCSUDRAFT_27450.
- Chlorophyll b => 7(1)-Hydroxychlorophyll a. 7(1)-Hydroxychlorophyll a + NAD+ <=> Chlorophyll b + NADH + H+ (R09069, EC 1.1.1.294). Catalysed by chlorophyll(ide) b reductase: COCSUDRAFT_17245, COCSUDRAFT_3542.
- 7(1)-Hydroxychlorophyll a => Chlorophyll a. 7(1)-Hydroxychlorophyll a + 2 Reduced ferredoxin + 2 H+ <=> Chlorophyll a + 2 Oxidized ferredoxin + H2O (R09071, EC 1.17.7.2). Catalysed by 7-hydroxymethyl chlorophyll a reductase: COCSUDRAFT_14021.
- Chlorophyll a => Pheophytin a. Chlorophyll a + 2 H+ <=> Pheophytin a + Magnesium cation (R08584, EC 4.99.1.10). Catalysed by magnesium dechelatase: COCSUDRAFT_61770.
- Chlorophyll b => 7(1)-Hydroxychlorophyll a. 7(1)-Hydroxychlorophyll a + NADP+ <=> Chlorophyll b + NADPH + H+ (R09070, EC 1.1.1.294). Catalysed by chlorophyll(ide) b reductase: COCSUDRAFT_17245, COCSUDRAFT_3542.
- Protochlorophyllide => Chlorophyllide. Chlorophyllide + Oxidized ferredoxin + 2 ADP + 2 Orthophosphate <=> Protochlorophyllide + Reduced ferredoxin + 2 ATP + 2 H2O (R06282, EC 1.3.7.7). Catalysed by light-independent protochlorophyllide reductase subunit L: chlL (CospP_p032); light-independent protochlorophyllide reductase subunit N: chlN (CospP_p031); light-independent protochlorophyllide reductase subunit B: chlB (CospP_p010).
- Divinylprotochlorophyllide => Divinyl chlorophyllide a. Divinyl chlorophyllide a + NADP+ <=> Divinylprotochlorophyllide + NADPH + H+ (R06286, EC 1.3.1.33). Catalysed by protochlorophyllide reductase: COCSUDRAFT_65591.
- Divinyl chlorophyllide a => Chlorophyllide. Divinyl chlorophyllide a + NADPH + H+ <=> Chlorophyllide + NADP+ (R06272, EC 1.3.1.75). Catalysed by divinyl chlorophyllide a 8-vinyl-reductase: COCSUDRAFT_35797.
- Divinylprotochlorophyllide => Protochlorophyllide. Divinylprotochlorophyllide + NADPH + H+ <=> Protochlorophyllide + NADP+ (R06896, EC 1.3.1.75). Catalysed by divinyl chlorophyllide a 8-vinyl-reductase: COCSUDRAFT_35797.
- Fe2+ => Fe3+. Oxygen + 4 Fe2+ + 4 H+ <=> 4 Fe3+ + 2 H2O (R00078, EC 1.16.3.1). Catalysed by ferritin heavy chain: COCSUDRAFT_19440, COCSUDRAFT_25419, COCSUDRAFT_67369; hephaestin: COCSUDRAFT_26987; frataxin: COCSUDRAFT_19698.
- Bilirubin => Bilirubin beta-diglucuronide. 2 UDP-glucuronate + Bilirubin <=> 2 UDP + Bilirubin beta-diglucuronide (R02389, EC 2.4.1.17). Catalysed by glucuronosyltransferase: COCSUDRAFT_46052, COCSUDRAFT_46961, COCSUDRAFT_62318, COCSUDRAFT_65542, COCSUDRAFT_66757.
- Heme => Cytochrome c. Cytochrome c <=> Apocytochrome c + Heme (R02480, EC 4.4.1.17). Catalysed by cytochrome c heme-lyase: COCSUDRAFT_36847.
- Heme => Heme O. Heme + H2O + trans,trans-Farnesyl diphosphate <=> Heme O + Diphosphate (R07411, EC 2.5.1.141). Catalysed by heme o synthase: COCSUDRAFT_52878.
- Heme O => Heme A. Heme O + H2O + 2 Acceptor <=> Heme A + 2 Reduced acceptor (R07412, EC 1.17.99.9). Catalysed by heme a synthase: COCSUDRAFT_26626.
- Heme => Biliverdin + Fe2+. Heme + 6 Reduced ferredoxin + 3 Oxygen + 6 H+ <=> Biliverdin + Fe2+ + CO + 6 Oxidized ferredoxin + 3 H2O (R11579, EC 1.14.15.20). Catalysed by heme oxygenase (biliverdin-producing, ferredoxin): COCSUDRAFT_44188, COCSUDRAFT_62659.

Modules complete in this genome:
- Heme biosynthesis, plants and bacteria, glutamate => heme (M00121)
